G1/S DNA Damage Checkpoints

Organism: Bos taurus
Source: Reactome R-BTA-69615

Inferred computationally, by protein orthology, from the curated human pathway; names of forms and residue numbers follow that pathway's proteins.

Evidence (PubMed): 26254915, 10229703

Parent pathway: Cell Cycle Checkpoints
Contains the pathways:
- p53-Independent G1/S DNA Damage Checkpoint
- p53-Dependent G1/S DNA damage checkpoint

Members (sub-pathways included) (59): A0A3Q1LNF8, ADRM1, ATM, CCNA1, CCNA2, CCNE1, CCNE2, CDC25A, CDK2, CDKN1A, CDKN1B, CHEK2, CSNK1A1, CSNK1E, CUL1, F1MHX1, GSK3B, MAPK11, MAPK14, MDM2, NEK11, PLK3, PSMA1, PSMA2, PSMA3, PSMA4, PSMA5, PSMA6, PSMA7, PSMB1, PSMB2, PSMB3, PSMB4, PSMB5, PSMB6, PSMB7, PSMC1, PSMC2, PSMC3, PSMC4, PSMC5, PSMC6, PSMD1, PSMD11, PSMD12, PSMD13, PSMD14, PSMD2, PSMD3, PSMD6, PSMD7, PSMD8, RPS27A, SKP1, TP53, UBA52, UBB, UBC, ZNF385A